Organism: Thermosediminibacter litoriperuensis. Proteins placed by automatic annotation (unreviewed entries).

Sub-pathway: deamido-NAD(+) from nicotinate D-ribonucleotide
Step 1 of 1: nicotinate-nucleotide adenylyltransferase (EC 2.7.7.18). Genes: nadD (LZ11_00579, A0A5S5AXU9)
  nicotinate beta-D-ribonucleotide + ATP + H(+) = deamido-NAD(+) + diphosphate [RHEA:22860]

Sub-pathway: NAD(+) from deamido-NAD(+) (ammonia route)
Step 1 of 1: NAD(+) synthase (EC 6.3.1.5). Genes: nadE (LZ11_02266, A0A5S5AGN2)
  deamido-NAD(+) + NH4(+) + ATP = AMP + diphosphate + NAD(+) + H(+) [RHEA:21188]

Pathway: NAD(+) biosynthesis (cofactor biosynthesis) in Thermosediminibacter litoriperuensis.
